5-phospho-alpha-D-ribose 1-diphosphate biosynthesis in Brochothrix campestris FSL F6-1037

Class: Metabolic intermediate biosynthesis. Proteins placed by automatic annotation (unreviewed entries).

Member: phosphopentomutase (EC 5.4.2.7). Genes: deoB (BCAMP_08591, W7CGQ4)
  alpha-D-ribose 1-phosphate = D-ribose 5-phosphate [RHEA:18793]
  2-deoxy-alpha-D-ribose 1-phosphate = 2-deoxy-D-ribose 5-phosphate [RHEA:27658]
